DNA replication - Sphingobacterium mizutaii
KEGG pathway smiz03030
Organism: Sphingobacterium mizutaii (Prokaryotes > Bacteria > Bacteroidota > Sphingobacterium)
Projected from a reference pathway through KEGG orthologs, so not all of it need apply to this organism.
Only part of this genome's gene assignments is listed here.
Class: Genetic Information Processing > Replication and repair

[Genes]
  ligA (4412673_01296): DNA ligase [K01972; EC 6.5.1.2]
  dnaC (4412673_03004): Replicative DNA helicase [K02314; EC 5.6.2.3]
  dnaG (4412673_03792): DNA primase [K02316; EC 2.7.7.101]
  polA (4412673_03909): DNA polymerase I [K02335; EC 2.7.7.7]
  dnaE_2 (4412673_02014): DNA polymerase III subunit alpha [K02337; EC 2.7.7.7]
  dnaN_1 (4412673_00007): DNA polymerase III subunit beta [K02338; EC 2.7.7.7]
  dnaN_2 (4412673_02640): DNA polymerase III subunit beta [K02338; EC 2.7.7.7]
  4412673_01070: DNA polymerase III subunit delta [K02340; EC 2.7.7.7]
  dnaX_1 (4412673_00006): DNA polymerase III subunit tau [K02341; EC 2.7.7.7]
  4412673_01809: DNA polymerase III subunit epsilon [K02342; EC 2.7.7.7]
  dinG (4412673_02076): Probable ATP-dependent helicase dinG homolog [K02342; EC 2.7.7.7]
  polC (4412673_03850): DNA polymerase III polC-type [K02342; EC 2.7.7.7]
  dnaX_2 (4412673_01144): DNA polymerase III subunit tau [K02343; EC 2.7.7.7]
  ssb_1 (4412673_02854): single-strand DNA-binding protein [K03111]
  ssb_2 (4412673_03667): single-strand DNA-binding protein [K03111]
  rnhA (4412673_01270): Ribonuclease HI [K03469; EC 3.1.26.4]
  rnhB (4412673_03903): Ribonuclease HII [K03470; EC 3.1.26.4]
